A KEGG organism pathway
Organism: Desulfovibrio fairfieldensis (Prokaryotes > Bacteria > Thermodesulfobacteriota > Desulfovibrio)
Derived from the reference map by orthology, which does not show that the pathway is active here.

Reaction sequence 1:
Step 1: Acetyl-[acyl-carrier protein] + Malonyl-[acyl-carrier protein] => Acetoacetyl-[acp]. Acetyl-[acyl-carrier protein] + Malonyl-[acyl-carrier protein] <=> Acetoacetyl-[acp] + CO2 + Acyl-carrier protein (R04355, EC 2.3.1.179). Catalysed by 3-oxoacyl-[acyl-carrier-protein] synthase II: AXF13_02840, AXF13_03855.
Step 2: Acetoacetyl-[acp] <=> (3R)-3-Hydroxybutanoyl-[acyl-carrier protein]. (3R)-3-Hydroxybutanoyl-[acyl-carrier protein] + NADP+ <=> Acetoacetyl-[acp] + NADPH + H+ (R04533, EC 1.1.1.100). Catalysed by 3-oxoacyl-[acyl-carrier protein] reductase: AXF13_03865, AXF13_13945, AXF13_01045.
Step 3: (3R)-3-Hydroxybutanoyl-[acyl-carrier protein] <=> But-2-enoyl-[acyl-carrier protein]. (3R)-3-Hydroxybutanoyl-[acyl-carrier protein] <=> But-2-enoyl-[acyl-carrier protein] + H2O (R04428, EC 4.2.1.59). Catalysed by 3-hydroxyacyl-[acyl-carrier-protein] dehydratase: AXF13_10215.
Step 4: But-2-enoyl-[acyl-carrier protein] <=> Butyryl-[acp]. Butyryl-[acp] + NAD+ <=> But-2-enoyl-[acyl-carrier protein] + NADH + H+ (R04429, EC 1.3.1.9). Catalysed by enoyl-[acyl-carrier protein] reductase I: AXF13_07730. Alternatively: Butyryl-[acp] + NADP+ <=> But-2-enoyl-[acyl-carrier protein] + NADPH + H+ (R04430, EC 1.3.1.10). Catalysed by enoyl-[acyl-carrier protein] reductase I: AXF13_07730.
Step 5: Butyryl-[acp] + Malonyl-[acyl-carrier protein] => 3-Oxohexanoyl-[acp]. Butyryl-[acp] + Malonyl-[acyl-carrier protein] <=> 3-Oxohexanoyl-[acp] + CO2 + Acyl-carrier protein (R04952, EC 2.3.1.179). Catalysed by 3-oxoacyl-[acyl-carrier-protein] synthase II: AXF13_02840, AXF13_03855.
Step 6: 3-Oxohexanoyl-[acp] <=> (3R)-3-Hydroxyhexanoyl-[acyl-carrier protein]. (3R)-3-Hydroxyhexanoyl-[acyl-carrier protein] + NADP+ <=> 3-Oxohexanoyl-[acp] + NADPH + H+ (R04953, EC 1.1.1.100). Catalysed by 3-oxoacyl-[acyl-carrier protein] reductase: AXF13_03865, AXF13_13945, AXF13_01045.
Step 7: (3R)-3-Hydroxyhexanoyl-[acyl-carrier protein] <=> trans-Hex-2-enoyl-[acp]. (3R)-3-Hydroxyhexanoyl-[acyl-carrier protein] <=> trans-Hex-2-enoyl-[acp] + H2O (R04954, EC 4.2.1.59). Catalysed by 3-hydroxyacyl-[acyl-carrier-protein] dehydratase: AXF13_10215.
Step 8: trans-Hex-2-enoyl-[acp] <=> Hexanoyl-[acp]. Hexanoyl-[acp] + NAD+ <=> trans-Hex-2-enoyl-[acp] + NADH + H+ (R04955, EC 1.3.1.9). Catalysed by enoyl-[acyl-carrier protein] reductase I: AXF13_07730. Alternatively: Hexanoyl-[acp] + NADP+ <=> trans-Hex-2-enoyl-[acp] + NADPH + H+ (R04956, EC 1.3.1.10). Catalysed by enoyl-[acyl-carrier protein] reductase I: AXF13_07730.
Step 9: Hexanoyl-[acp] + Malonyl-[acyl-carrier protein] => 3-Oxooctanoyl-[acp]. Hexanoyl-[acp] + Malonyl-[acyl-carrier protein] <=> 3-Oxooctanoyl-[acp] + CO2 + Acyl-carrier protein (R04957, EC 2.3.1.179). Catalysed by 3-oxoacyl-[acyl-carrier-protein] synthase II: AXF13_02840, AXF13_03855.
Step 10: 3-Oxooctanoyl-[acp] <=> (3R)-3-Hydroxyoctanoyl-[acyl-carrier protein]. (3R)-3-Hydroxyoctanoyl-[acyl-carrier protein] + NADP+ <=> 3-Oxooctanoyl-[acp] + NADPH + H+ (R04536, EC 1.1.1.100). Catalysed by 3-oxoacyl-[acyl-carrier protein] reductase: AXF13_03865, AXF13_13945, AXF13_01045.
Step 11: (3R)-3-Hydroxyoctanoyl-[acyl-carrier protein] <=> trans-Oct-2-enoyl-[acp]. (3R)-3-Hydroxyoctanoyl-[acyl-carrier protein] <=> trans-Oct-2-enoyl-[acp] + H2O (R04537, EC 4.2.1.59). Catalysed by 3-hydroxyacyl-[acyl-carrier-protein] dehydratase: AXF13_10215.
Step 12: trans-Oct-2-enoyl-[acp] <=> Octanoyl-[acp]. Octanoyl-[acp] + NAD+ <=> trans-Oct-2-enoyl-[acp] + NADH + H+ (R04958, EC 1.3.1.9). Catalysed by enoyl-[acyl-carrier protein] reductase I: AXF13_07730. Alternatively: Octanoyl-[acp] + NADP+ <=> trans-Oct-2-enoyl-[acp] + NADPH + H+ (R04959, EC 1.3.1.10). Catalysed by enoyl-[acyl-carrier protein] reductase I: AXF13_07730.
Step 13: Octanoyl-[acp] + Malonyl-[acyl-carrier protein] => 3-Oxodecanoyl-[acp]. Octanoyl-[acp] + Malonyl-[acyl-carrier protein] <=> 3-Oxodecanoyl-[acp] + CO2 + Acyl-carrier protein (R04960, EC 2.3.1.179). Catalysed by 3-oxoacyl-[acyl-carrier-protein] synthase II: AXF13_02840, AXF13_03855.
Step 14: 3-Oxodecanoyl-[acp] <=> (3R)-3-Hydroxydecanoyl-[acyl-carrier protein]. (3R)-3-Hydroxydecanoyl-[acyl-carrier protein] + NADP+ <=> 3-Oxodecanoyl-[acp] + NADPH (R04534, EC 1.1.1.100). Catalysed by 3-oxoacyl-[acyl-carrier protein] reductase: AXF13_03865, AXF13_13945, AXF13_01045.
Step 15: (3R)-3-Hydroxydecanoyl-[acyl-carrier protein] <=> trans-Dec-2-enoyl-[acp]. (3R)-3-Hydroxydecanoyl-[acyl-carrier protein] <=> trans-Dec-2-enoyl-[acp] + H2O (R04535, EC 4.2.1.59). Catalysed by 3-hydroxyacyl-[acyl-carrier-protein] dehydratase: AXF13_10215.
Step 16: trans-Dec-2-enoyl-[acp] <=> Decanoyl-[acp]. Decanoyl-[acp] + NAD+ <=> trans-Dec-2-enoyl-[acp] + NADH + H+ (R04961, EC 1.3.1.9). Catalysed by enoyl-[acyl-carrier protein] reductase I: AXF13_07730. Alternatively: Decanoyl-[acp] + NADP+ <=> trans-Dec-2-enoyl-[acp] + NADPH + H+ (R04962, EC 1.3.1.10). Catalysed by enoyl-[acyl-carrier protein] reductase I: AXF13_07730.
Step 17: Decanoyl-[acp] + Malonyl-[acyl-carrier protein] => 3-Oxododecanoyl-[acp]. Decanoyl-[acp] + Malonyl-[acyl-carrier protein] <=> 3-Oxododecanoyl-[acp] + CO2 + Acyl-carrier protein (R04963, EC 2.3.1.179). Catalysed by 3-oxoacyl-[acyl-carrier-protein] synthase II: AXF13_02840, AXF13_03855.
Step 18: 3-Oxododecanoyl-[acp] <=> (3R)-3-Hydroxydodecanoyl-[acyl-carrier protein]. (3R)-3-Hydroxydodecanoyl-[acyl-carrier protein] + NADP+ <=> 3-Oxododecanoyl-[acp] + NADPH + H+ (R04964, EC 1.1.1.100). Catalysed by 3-oxoacyl-[acyl-carrier protein] reductase: AXF13_03865, AXF13_13945, AXF13_01045.
Step 19: (3R)-3-Hydroxydodecanoyl-[acyl-carrier protein] <=> trans-Dodec-2-enoyl-[acp]. (3R)-3-Hydroxydodecanoyl-[acyl-carrier protein] <=> trans-Dodec-2-enoyl-[acp] + H2O (R04965, EC 4.2.1.59). Catalysed by 3-hydroxyacyl-[acyl-carrier-protein] dehydratase: AXF13_10215.
Step 20: trans-Dodec-2-enoyl-[acp] <=> Dodecanoyl-[acyl-carrier protein]. Dodecanoyl-[acyl-carrier protein] + NAD+ <=> trans-Dodec-2-enoyl-[acp] + NADH + H+ (R04724, EC 1.3.1.9). Catalysed by enoyl-[acyl-carrier protein] reductase I: AXF13_07730. Alternatively: Dodecanoyl-[acyl-carrier protein] + NADP+ <=> trans-Dodec-2-enoyl-[acp] + NADPH + H+ (R04725, EC 1.3.1.10). Catalysed by enoyl-[acyl-carrier protein] reductase I: AXF13_07730.
Step 21: Dodecanoyl-[acyl-carrier protein] + Malonyl-[acyl-carrier protein] => 3-Oxotetradecanoyl-[acp]. Dodecanoyl-[acyl-carrier protein] + Malonyl-[acyl-carrier protein] <=> 3-Oxotetradecanoyl-[acp] + CO2 + Acyl-carrier protein (R04726, EC 2.3.1.179). Catalysed by 3-oxoacyl-[acyl-carrier-protein] synthase II: AXF13_02840, AXF13_03855.
Step 22: 3-Oxotetradecanoyl-[acp] <=> (3R)-3-Hydroxytetradecanoyl-[acyl-carrier protein]. (3R)-3-Hydroxytetradecanoyl-[acyl-carrier protein] + NADP+ <=> 3-Oxotetradecanoyl-[acp] + NADPH + H+ (R04566, EC 1.1.1.100). Catalysed by 3-oxoacyl-[acyl-carrier protein] reductase: AXF13_03865, AXF13_13945, AXF13_01045.
Step 23: (3R)-3-Hydroxytetradecanoyl-[acyl-carrier protein] <=> trans-Tetradec-2-enoyl-[acp]. (3R)-3-Hydroxytetradecanoyl-[acyl-carrier protein] <=> trans-Tetradec-2-enoyl-[acp] + H2O (R04568, EC 4.2.1.59). Catalysed by 3-hydroxyacyl-[acyl-carrier-protein] dehydratase: AXF13_10215.
Step 24: trans-Tetradec-2-enoyl-[acp] <=> Tetradecanoyl-[acp]. Tetradecanoyl-[acp] + NAD+ <=> trans-Tetradec-2-enoyl-[acp] + NADH + H+ (R04966, EC 1.3.1.9). Catalysed by enoyl-[acyl-carrier protein] reductase I: AXF13_07730. Alternatively: Tetradecanoyl-[acp] + NADP+ <=> trans-Tetradec-2-enoyl-[acp] + NADPH + H+ (R04967, EC 1.3.1.10). Catalysed by enoyl-[acyl-carrier protein] reductase I: AXF13_07730.
Step 25: Tetradecanoyl-[acp] + Malonyl-[acyl-carrier protein] => 3-Oxohexadecanoyl-[acp]. Tetradecanoyl-[acp] + Malonyl-[acyl-carrier protein] <=> 3-Oxohexadecanoyl-[acp] + CO2 + Acyl-carrier protein (R04968, EC 2.3.1.179). Catalysed by 3-oxoacyl-[acyl-carrier-protein] synthase II: AXF13_02840, AXF13_03855.
Step 26: 3-Oxohexadecanoyl-[acp] <=> (3R)-3-Hydroxypalmitoyl-[acyl-carrier protein]. (3R)-3-Hydroxypalmitoyl-[acyl-carrier protein] + NADP+ <=> 3-Oxohexadecanoyl-[acp] + NADPH + H+ (R04543, EC 1.1.1.100). Catalysed by 3-oxoacyl-[acyl-carrier protein] reductase: AXF13_03865, AXF13_13945, AXF13_01045.
Step 27: (3R)-3-Hydroxypalmitoyl-[acyl-carrier protein] <=> trans-Hexadec-2-enoyl-[acp]. (3R)-3-Hydroxypalmitoyl-[acyl-carrier protein] <=> trans-Hexadec-2-enoyl-[acp] + H2O (R04544, EC 4.2.1.59). Catalysed by 3-hydroxyacyl-[acyl-carrier-protein] dehydratase: AXF13_10215.
Step 28: trans-Hexadec-2-enoyl-[acp] <=> Hexadecanoyl-[acp]. Hexadecanoyl-[acp] + NAD+ <=> trans-Hexadec-2-enoyl-[acp] + NADH + H+ (R04969, EC 1.3.1.9). Catalysed by enoyl-[acyl-carrier protein] reductase I: AXF13_07730. Alternatively: Hexadecanoyl-[acp] + NADP+ <=> trans-Hexadec-2-enoyl-[acp] + NADPH + H+ (R04970, EC 1.3.1.10). Catalysed by enoyl-[acyl-carrier protein] reductase I: AXF13_07730.

Reaction sequence 2 (genes listed for only part of it):
Step 1: Acetyl-CoA <=> Malonyl-CoA. ATP + Acetyl-CoA + HCO3- <=> ADP + Orthophosphate + Malonyl-CoA (R00742, EC 6.4.1.2). Catalysed by acetyl-CoA carboxylase carboxyl transferase subunit alpha: AXF13_00330.
Step 2: Malonyl-CoA => Malonyl-[acyl-carrier protein]. Malonyl-CoA + Acyl-carrier protein <=> CoA + Malonyl-[acyl-carrier protein] (R01626, EC 2.3.1.39). Catalysed by [acyl-carrier-protein] S-malonyltransferase: AXF13_01730.
Step 3: From the substrate of step 1: Acetyl-CoA => Acetyl-[acyl-carrier protein]. Reaction R01624. No gene is listed for this step.
Step 4: Acetyl-[acyl-carrier protein] + Malonyl-[acyl-carrier protein] => Acetoacetyl-[acp]. Reaction R04355 (AXF13_02840, AXF13_03855), as in step 1 of reaction sequence 1.
- Alternative to steps 3-4: Acetyl-CoA + Malonyl-[acyl-carrier protein] => Acetoacetyl-[acp]. Acetyl-CoA + Malonyl-[acyl-carrier protein] <=> Acetoacetyl-[acp] + CoA + CO2 (R10707, EC 2.3.1.180). Catalysed by 3-oxoacyl-[acyl-carrier-protein] synthase III: AXF13_03870, AXF13_13900.

Further reactions:
- Hexadecanoic acid => Palmitoyl-CoA. ATP + Hexadecanoic acid + CoA <=> AMP + Palmitoyl-CoA + Diphosphate (R01280, EC 6.2.1.3). Catalysed by long-chain-fatty-acid---CoA ligase: AXF13_05975.
- Acyl-[acyl-carrier protein] + Malonyl-[acyl-carrier protein] => 3-Oxoacyl-[acyl-carrier protein]. Acyl-[acyl-carrier protein] + Malonyl-[acyl-carrier protein] <=> 3-Oxoacyl-[acyl-carrier protein] + CO2 + Acyl-carrier protein (R02768, EC 2.3.1.179). Catalysed by 3-oxoacyl-[acyl-carrier-protein] synthase II: AXF13_02840, AXF13_03855.
- 3-Oxoacyl-[acyl-carrier protein] <=> (3R)-3-Hydroxyacyl-[acyl-carrier protein]. (3R)-3-Hydroxyacyl-[acyl-carrier protein] + NADP+ <=> 3-Oxoacyl-[acyl-carrier protein] + NADPH + H+ (R02767, EC 1.1.1.100). Catalysed by 3-oxoacyl-[acyl-carrier protein] reductase: AXF13_03865, AXF13_13945, AXF13_01045.
- (3R)-3-Hydroxyacyl-[acyl-carrier protein] <=> trans-2,3-Dehydroacyl-[acyl-carrier protein]. (3R)-3-Hydroxyacyl-[acyl-carrier protein] <=> trans-2,3-Dehydroacyl-[acyl-carrier protein] + H2O (R10208, EC 4.2.1.59). Catalysed by 3-hydroxyacyl-[acyl-carrier-protein] dehydratase: AXF13_10215.
- trans-2,3-Dehydroacyl-[acyl-carrier protein] <=> Acyl-[acyl-carrier protein]. Acyl-[acyl-carrier protein] + NAD+ <=> trans-2,3-Dehydroacyl-[acyl-carrier protein] + NADH + H+ (R01403, EC 1.3.1.9). Catalysed by enoyl-[acyl-carrier protein] reductase I: AXF13_07730.
- trans-2,3-Dehydroacyl-[acyl-carrier protein] <=> Acyl-[acyl-carrier protein]. Acyl-[acyl-carrier protein] + NADP+ <=> trans-2,3-Dehydroacyl-[acyl-carrier protein] + NADPH + H+ (R01404, EC 1.3.1.10). Catalysed by enoyl-[acyl-carrier protein] reductase I: AXF13_07730.
- Hexadecanoyl-[acp] + Malonyl-[acyl-carrier protein] => 3-Oxostearoyl-[acp]. Hexadecanoyl-[acp] + Malonyl-[acyl-carrier protein] <=> 3-Oxostearoyl-[acp] + Acyl-carrier protein + CO2 (R07762, EC 2.3.1.179). Catalysed by 3-oxoacyl-[acyl-carrier-protein] synthase II: AXF13_02840, AXF13_03855.
- 3-Oxostearoyl-[acp] <=> (3R)-3-Hydroxyoctadecanoyl-[acyl-carrier protein]. 3-Oxostearoyl-[acp] + NADPH + H+ <=> (3R)-3-Hydroxyoctadecanoyl-[acyl-carrier protein] + NADP+ (R07763, EC 1.1.1.100). Catalysed by 3-oxoacyl-[acyl-carrier protein] reductase: AXF13_03865, AXF13_13945, AXF13_01045.
- (3R)-3-Hydroxyoctadecanoyl-[acyl-carrier protein] <=> (2E)-Octadecenoyl-[acp]. (3R)-3-Hydroxyoctadecanoyl-[acyl-carrier protein] <=> (2E)-Octadecenoyl-[acp] + H2O (R07764, EC 2.3.1.-, 4.2.1.-). Catalysed by 3-hydroxyacyl-[acyl-carrier-protein] dehydratase: AXF13_10215.
- (2E)-Octadecenoyl-[acp] <=> Octadecanoyl-[acyl-carrier protein]. (2E)-Octadecenoyl-[acp] + NADH + H+ <=> Octadecanoyl-[acyl-carrier protein] + NAD+ (R07765, EC 1.3.1.9). Catalysed by enoyl-[acyl-carrier protein] reductase I: AXF13_07730.
- Long-chain fatty acid => Long-chain acyl-CoA. ATP + Long-chain fatty acid + CoA <=> AMP + Diphosphate + Long-chain acyl-CoA (R00390, EC 6.2.1.3). Catalysed by long-chain-fatty-acid---CoA ligase: AXF13_05975.

Other genes on the map:
- AXF13_03860: acyl carrier protein [K02078]
- AXF13_13905: hypothetical protein [K02078]

The pathway described above: Fatty acid biosynthesis - Desulfovibrio fairfieldensis
KEGG pathway dfi00061
Class: Metabolism > Lipid metabolism

Modules complete in this genome:
- beta-Oxidation, acyl-CoA synthesis (M00086)
- Fatty acid biosynthesis, elongation (M00083)
